DNA damage response > base excision repair (BER) > formamidopyrimidine-DNA glycosylase (FPG1)
Zostera marina, MapMan bin assignment (PLAZA 5.0)

Identifier: 14.5.1
Parent bin: DNA damage response > base excision repair (BER)

Genes assigned to this bin (1):
- Zosma01g32580
